MapMan bin: Cell cycle organisation > cell cycle control > cyclin-dependent regulation > cyclin-dependent protein kinase complex > catalytic component CDKA
Species: Eragrostis curvula
Database: MapMan bin assignment (PLAZA 5.0)
Identifier: 13.1.1.2.1
Parent bin: Cell cycle organisation > cell cycle control > cyclin-dependent regulation > cyclin-dependent protein kinase complex

Genes assigned to this bin (2):
- EJB05_08255
- EJB05_25419
